Organism: Gordonia iterans. Proteins placed by automatic annotation (unreviewed entries).

Member: 5-amino-6-(D-ribitylamino)uracil--L-tyrosine 4-hydroxyphenyl transferase (EC 2.5.1.147); 7,8-didemethyl-8-hydroxy-5-deazariboflavin synthase (EC 4.3.1.32). Genes: fbiC (C6V83_14745, A0A2S0KI21)
  5-amino-6-(D-ribitylamino)uracil + L-tyrosine + S-adenosyl-L-methionine = 5-amino-5-(4-hydroxybenzyl)-6-(D-ribitylimino)-5,6-dihydrouracil + 2-iminoacetate + 5'-deoxyadenosine + L-methionine + H(+) [RHEA:55200]
  5-amino-5-(4-hydroxybenzyl)-6-(D-ribitylimino)-5,6-dihydrouracil + S-adenosyl-L-methionine = 7,8-didemethyl-8-hydroxy-5-deazariboflavin + 5'-deoxyadenosine + L-methionine + NH4(+) + H(+) [RHEA:55204]

Pathway: coenzyme F0 biosynthesis (cofactor biosynthesis) in Gordonia iterans.
